A KEGG organism pathway
Organism: Henningerozyma blattae (Eukaryotes > Fungi > Ascomycetes > Saccharomycetes)
Derived from the reference map by orthology, which does not show that the pathway is active here.

## Reactions
  Acetyl-CoA <=> Acetoacetyl-CoA. 2 Acetyl-CoA <=> CoA + Acetoacetyl-CoA (R00238, EC 2.3.1.9). Catalysed by acetyl-CoA C-acetyltransferase: TBLA0A01640 (TBLA_0A01640).
  Acetoacetyl-CoA + Acetyl-CoA => (S)-3-Hydroxy-3-methylglutaryl-CoA. (S)-3-Hydroxy-3-methylglutaryl-CoA + CoA <=> Acetyl-CoA + H2O + Acetoacetyl-CoA (R01978, EC 2.3.3.10). Catalysed by hydroxymethylglutaryl-CoA synthase: TBLA0G03580 (TBLA_0G03580).
  Succinate semialdehyde => Succinate. Succinate semialdehyde + NAD+ + H2O <=> Succinate + NADH + H+ (R00713, EC 1.2.1.16). Catalysed by succinate-semialdehyde dehydrogenase / glutarate-semialdehyde dehydrogenase: TBLA0F00580 (TBLA_0F00580).
  Succinate semialdehyde => Succinate. Succinate semialdehyde + NADP+ + H2O <=> Succinate + NADPH + H+ (R00714, EC 1.2.1.16, 1.2.1.79). Catalysed by succinate-semialdehyde dehydrogenase / glutarate-semialdehyde dehydrogenase: TBLA0F00580.
  Pyruvate => (S)-2-Acetolactate. (S)-2-Acetolactate + CO2 <=> 2 Pyruvate (R00226, EC 2.2.1.6). Catalysed by acetolactate synthase I/II/III large subunit: TBLA0I01400 (TBLA_0I01400); acetolactate synthase I/III small subunit: TBLA0D04820 (TBLA_0D04820).
  (R)-Acetoin <=> (R,R)-Butane-2,3-diol. (R,R)-Butane-2,3-diol + NAD+ <=> (R)-Acetoin + NADH + H+ (R02946, EC 1.1.1.4). Catalysed by (R,R)-butanediol dehydrogenase / meso-butanediol dehydrogenase / diacetyl reductase: TBLA0A04290 (TBLA_0A04290).
  Diacetyl => (R)-Acetoin. (R)-Acetoin + NAD+ <=> Diacetyl + NADH + H+ (R02855, EC 1.1.1.303). Catalysed by (R,R)-butanediol dehydrogenase / meso-butanediol dehydrogenase / diacetyl reductase: TBLA0A04290.
  meso-2,3-Butanediol <=> (S)-Acetoin. meso-2,3-Butanediol + NAD+ <=> (S)-Acetoin + NADH + H+ (R10504, EC 1.1.1.-). Catalysed by (R,R)-butanediol dehydrogenase / meso-butanediol dehydrogenase / diacetyl reductase: TBLA0A04290.

Name of this pathway: Butanoate metabolism - Henningerozyma blattae
KEGG pathway tbl00650
Class: Metabolism > Carbohydrate metabolism
